A KEGG organism pathway
Organism: Raja brachyura (blonde ray)
The steps and any description are KEGG's general ones. This genome's genes are matched to them by orthology.
Only part of this genome's gene assignments is listed here.

## Reactions
(Gal)2 (GlcA)1 (GlcNAc)1 (Xyl)1 (Ser)1 => (Gal)2 (GlcA)2 (GlcNAc)1 (Xyl)1 (Ser)1. UDP-D-glucuronate + G00162 <=> UDP + G00163 (R05935, EC 2.4.1.225). Catalysed by glucuronyl/N-acetylglucosaminyl transferase EXT2: ext2 (145376254).
G00164 + UDP-D-glucuronate <=> G00165 + UDP (R10138, EC 2.4.1.225). Catalysed by glucuronyl/N-acetylglucosaminyl transferase EXT2: ext2.
G00165 + UDP-N-acetyl-D-glucosamine <=> G13062 + UDP (R10139, EC 2.4.1.224). Catalysed by glucuronyl/N-acetylglucosaminyl transferase EXT2: ext2.

This pathway is Glycosaminoglycan biosynthesis - heparan sulfate / heparin - Raja brachyura (blonde ray).
KEGG pathway rbra00534
Class: Metabolism > Glycan biosynthesis and metabolism

## Modules complete in this genome
Glycosaminoglycan biosynthesis, heparan sulfate backbone (M00059)
